Transport, extracellular in Flammeovirga pacifica WPAGA1
Subsystem of EMBL GEMs Flammeovirga pacifica WPAGA1, a genome-scale metabolic model of Flammeovirga pacifica WPAGA1. It holds 36 reactions and 23 genes.
The model file names no subsystems; reactions are grouped by the subsystem or pathway that their identifiers have in BiGG, VMH, KEGG or MetaCyc, so a group may be only a fragment of its pathway.

reaction | equation | compartment | EC | gene rule | PMID
Acetoacetate transport via proton symport | Acetoacetate [extracellular space] + H+ [extracellular space] <-> Acetoacetate [cytosol] + H+ [cytosol] | several | - | - | -
Acetaldehyde reversible transport | Acetaldehyde [extracellular space] <-> Acetaldehyde [cytosol] | several | - | none (spontaneous) | -
L alanine reversible transport via proton symport | L-Alanine [extracellular space] + H+ [extracellular space] <-> L-Alanine [cytosol] + H+ [cytosol] | several | - | WP_044225568.1 | -
Alanine-Sodium symporter | L-Alanine [extracellular space] + Sodium [extracellular space] -> L-Alanine [cytosol] + Sodium [cytosol] | several | - | WP_044218964.1 or WP_044225568.1 | -
Choline transport via proton symport | Choline [extracellular space] + H+ [extracellular space] <-> Choline [cytosol] + H+ [cytosol] | several | - | WP_044226449.1 | -
CO2 transporter via diffusion | CO2 [extracellular space] <-> CO2 [cytosol] | several | - | none (spontaneous) | -
Deoxyadenosine transport in via proton symport | Deoxyadenosine [extracellular space] + H+ [extracellular space] -> Deoxyadenosine [cytosol] + H+ [cytosol] | several | - | WP_044219265.1 | -
Deoxycytidine transport in via proton symport | Deoxycytidine [extracellular space] + H+ [extracellular space] -> Deoxycytidine [cytosol] + H+ [cytosol] | several | - | WP_044219265.1 | -
Deoxyguanosine transport in via proton symport | Deoxyguanosine [extracellular space] + H+ [extracellular space] -> Deoxyguanosine [cytosol] + H+ [cytosol] | several | - | WP_044219265.1 | -
Deoxyinosine transport in via proton symport | Deoxyinosine [extracellular space] + H+ [extracellular space] -> Deoxyinosine [cytosol] + H+ [cytosol] | several | - | WP_044219265.1 | -
Deoxyribose transport via ABC system | ATP [cytosol] + H2O [cytosol] + Deoxyribose [extracellular space] -> ADP [cytosol] + H+ [cytosol] + Phosphate [cytosol] + Deoxyribose [cytosol] | several | - | - | -
Deoxyuridine transport in via proton symport | Deoxyuridine [extracellular space] + H+ [extracellular space] -> Deoxyuridine [cytosol] + H+ [cytosol] | several | - | WP_044219265.1 | -
Ethanolamine transport via diffusion  extracellular | Ethanolamine [extracellular space] <-> Ethanolamine [cytosol] | several | - | - | -
L-fucose transport via proton symport | L-Fucose [extracellular space] + H+ [extracellular space] <-> L-Fucose [cytosol] + H+ [cytosol] | several | - | WP_084812123.1 | -
D-glucose transport in via proton symport | D-Glucose [extracellular space] + H+ [extracellular space] -> D-Glucose [cytosol] + H+ [cytosol] | several | - | WP_044223800.1 | -
Glycine reversible transport via proton symport | Glycine [extracellular space] + H+ [extracellular space] <-> Glycine [cytosol] + H+ [cytosol] | several | - | WP_044225568.1 | -
Guanosine transport in via proton symport | Guanosine [extracellular space] + H+ [extracellular space] -> Guanosine [cytosol] + H+ [cytosol] | several | - | WP_044219265.1 | -
Guanine reversible transport via proton symport | Guanine [extracellular space] + H+ [extracellular space] -> Guanine [cytosol] + H+ [cytosol] | several | - | WP_044220962.1 | -
H2O transport via diffusion | H2O [extracellular space] <-> H2O [cytosol] | several | - | WP_044217858.1 (can also be spontaneous) | -
H2St | Hydrogen sulfide [extracellular space] <-> Hydrogen sulfide [cytosol] | several | - | none (spontaneous) | -
Hypoxanthine reversible transport via proton symport | H+ [extracellular space] + Hypoxanthine [extracellular space] -> H+ [cytosol] + Hypoxanthine [cytosol] | several | - | WP_044220962.1 | -
Potassium reversible transport  via proton symport | H+ [extracellular space] + Potassium [extracellular space] -> H+ [cytosol] + Potassium [cytosol] | several | - | WP_044224244.1 or WP_044225858.1 or WP_044226546.1 or WP_044228611.1 or (WP_044224244.1 and WP_052432013.1) | -
Lactose transport via proton symport | H+ [extracellular space] + Lactose [extracellular space] <-> H+ [cytosol] + Lactose [cytosol] | several | - | - | -
Sodium proton antiporter  HNA is 11 | Sodium [cytosol] + H+ [extracellular space] -> H+ [cytosol] + Sodium [extracellular space] | several | - | WP_044222818.1 or WP_044228613.1 | -
Ammonia reversible transport | Ammonium [extracellular space] <-> Ammonium [cytosol] | several | - | WP_044220054.1 or WP_044223491.1 (can also be spontaneous) | -
NMN transport via NMN glycohydrolase | H2O [cytosol] + NMN [extracellular space] -> H+ [cytosol] + Nicotinamide [cytosol] + Alpha-D-Ribose 5-phosphate [cytosol] | several | 3.2.2.14 | - | -
O2 transport  diffusion | O2 [extracellular space] <-> O2 [cytosol] | several | - | none (spontaneous) | -
Pantothenate reversible transport via proton symport | H+ [extracellular space] + (R)-Pantothenate [extracellular space] <-> H+ [cytosol] + (R)-Pantothenate [cytosol] | several | - | WP_044222962.1 | -
L proline reversible transport via proton symport | H+ [extracellular space] + L-Proline [extracellular space] <-> H+ [cytosol] + L-Proline [cytosol] | several | - | WP_044220743.1 | -
Na+/Proline-L symporter | Sodium [extracellular space] + L-Proline [extracellular space] -> Sodium [cytosol] + L-Proline [cytosol] | several | - | WP_044220469.1 | -
Spermidine transport out via proton antiport | Spermidine [cytosol] + H+ [extracellular space] -> H+ [cytosol] + Spermidine [extracellular space] | several | - | WP_044223314.1 | -
Succinate transport via proton symport | H+ [extracellular space] + Succinate [extracellular space] <-> H+ [cytosol] + Succinate [cytosol] | several | - | WP_044219591.1 | -
Uracil transport via facilated diffusion | Uracil [extracellular space] <-> Uracil [cytosol] | several | - | WP_044219891.1 | -
Urea transport via facilitate diffusion | Urea [extracellular space] <-> Urea [cytosol] | several | - | - | -
Uridine transport in via proton symport | H+ [extracellular space] + Uridine [extracellular space] -> H+ [cytosol] + Uridine [cytosol] | several | - | WP_044219265.1 | -
Xanthosine transport in via proton symport | H+ [extracellular space] + Xanthosine [extracellular space] <-> H+ [cytosol] + Xanthosine [cytosol] | several | - | WP_044219265.1 | -

Genes: WP_044225568.1, WP_044218964.1, WP_044226449.1, WP_044219265.1, WP_084812123.1, WP_044223800.1, WP_044220962.1, WP_044217858.1, WP_044224244.1, WP_044225858.1, WP_044226546.1, WP_044228611.1, WP_052432013.1, WP_044222818.1, WP_044228613.1, WP_044220054.1, WP_044223491.1, WP_044222962.1, WP_044220743.1, WP_044220469.1, WP_044223314.1, WP_044219591.1, WP_044219891.1